A KEGG organism pathway
Organism: Thermodesulfobacterium geofontis (Prokaryotes > Bacteria > Thermodesulfobacteriota > Thermodesulfobacterium)
The steps and any description are KEGG's general ones. This genome's genes are matched to them by orthology.

Genes
- TOPB45_1544: 5-formyltetrahydrofolate cyclo-ligase [K01934; EC 6.3.3.2]
- TOPB45_0743: Glycine hydroxymethyltransferase [K00600; EC 2.1.2.1]
- TOPB45_0290: thymidylate synthase, putative [K00560; EC 2.1.1.45]

The pathway described above: Folate transport and metabolism - Thermodesulfobacterium geofontis
KEGG pathway top04981
Class: Organismal Systems > Digestive system
